Purine biosynthesis in Iamia majanohamensis DSM 19957

Genome GCF_028532485.1 (Actinomycetota); 16 of 20 orthologous groups present.

- PurF, Glutamine phosphoribosylpyrophosphate amidotransferase (COG0034; EC 2.4.2.14): PO878_RS01030 (WP_272736825.1, 511 aa)
- PurD, Phosphoribosylamine-glycine ligase (COG0151; EC 6.3.4.13): PO878_RS00970 (WP_272736814.1, 406 aa)
- PurN, Folate-dependent phosphoribosylglycinamide formyltransferase (COG0299; EC 2.1.2.2): PO878_RS01800 (WP_272736972.1, 203 aa)
- PurL1, Phosphoribosylformylglycinamidine (FGAM) synthase, synthetase domain (COG0046; EC 6.3.5.3): PO878_RS01025 (WP_272736824.1, 738 aa)
- PurL2, Phosphoribosylformylglycinamidine (FGAM) synthase, glutamine amidotransferase domain (COG0047; EC 6.3.5.3): PO878_RS01015 (WP_272736822.1, 226 aa)
- PurS, Phosphoribosylformylglycinamidine (FGAM) synthase, PurS subunit (COG1828; EC 6.3.5.3): PO878_RS01010 (WP_272736821.1, 84 aa)
- PurM, Phosphoribosylaminoimidazole (AIR) synthetase (COG0150; EC 6.3.3.1): PO878_RS01035 (WP_272736826.1, 353 aa)
- PurK, Phosphoribosylaminoimidazole carboxylase (NCAIR synthetase) (COG0026; EC 6.3.4.18): PO878_RS00980 (WP_272736816.1, 382 aa)
- PurE, Phosphoribosylcarboxyaminoimidazole (NCAIR) mutase (COG0041; EC 5.4.99.18): PO878_RS00985 (WP_272738782.1, 158 aa)
- PurC, Phosphoribosylaminoimidazole-succinocarboxamide (SAICAR) synthase (COG0152; EC 6.3.2.6): PO878_RS01000 (WP_272736819.1, 300 aa)
- PurB, Adenylosuccinate lyase (COG0015; EC 4.3.2.2): PO878_RS00995 (WP_272736818.1, 474 aa)
- PurH, Phosphoribosylaminoimidazolecarboxamide formyltransferase (AICAR transformylase) (COG0138; EC 2.1.2.3): PO878_RS01805 (WP_272736973.1, 522 aa)
- PurA, Adenylosuccinate synthase (COG0104; EC 6.3.4.4): PO878_RS00965 (WP_272736813.1, 445 aa)
- GuaB, IMP dehydrogenase/GMP reductase (COG0516; EC 1.1.1.205): PO878_RS01645 (WP_272736942.1, 522 aa)
- GuaA1, GMP synthase, glutamine amidotransferase domain (COG0518; EC 6.3.5.2): PO878_RS01700 (WP_272736953.1, 524 aa), PO878_RS21605 (WP_272736610.1, 238 aa)
- GuaA2, GMP synthase, PP-ATPase domain/subunit (COG0519; EC 6.3.5.2): PO878_RS01700 (WP_272736953.1, 524 aa)
Not found in this genome: PurT (COG0027), PurU (COG0788), PurP (COG1759), PurO (COG3363)
